Organism: Mus musculus (translated from human by orthology)

Regulation collected from pathway and interaction resources:
- Signalling regulators without a cited paper, each inhibits [this gene product]: Nr5a1 [Wang]
- Nr5a1 (Steroidogenic factor 1) inhibits (majority of sources) or activates [this gene product] [ARACNe-GTEx, ExTRI, KEGG, KEGG-MEDICUS, SIGNOR, TFactS, TRRUST, DoRothEA confidence A; PMID 11014212, 11932209, 12915995, 14645496, 15666827, 21169726, 21467194, 22079243, 8247022]
- Nr4a2 (Nuclear receptor subfamily 4 group A member 2) induces transcription of [this gene product] [ExTRI, GEREDB, KEGG, TFactS; PMID 14645496, 15666793, 20097716, 24333837]
- Creb1 (Cyclic AMP-responsive element-binding protein 1) induces transcription of [this gene product] [ExTRI, KEGG, KEGG-MEDICUS, NTNU.Curated, RegNetwork, TRED, TRRUST, DoRothEA confidence A; PMID 11196473, 20097716, 21249615]
- Atf1 (Cyclic AMP-dependent transcription factor ATF-1) induces transcription of [this gene product] [JASPAR, RegNetwork, TRED, TRRUST, DoRothEA confidence A; PMID 11014212, 11196473]
- Atf2 (Cyclic AMP-dependent transcription factor ATF-2) induces transcription of [this gene product] [KEGG, KEGG-MEDICUS, RegNetwork, TRED, TRRUST, DoRothEA confidence A; PMID 11014212, 11196473]
- Nr4a1 (Nuclear receptor subfamily 4 group A member 1) induces transcription of [this gene product] [ExTRI, KEGG; PMID 14645496, 20097716]
- Apex1 (DNA repair nuclease/redox regulator APEX1) represses transcription of [this gene product] [ExTRI, SIGNOR, TRRUST; PMID 22652909]
- Fosl2 (Fos-related antigen 2) induces transcription of [this gene product] [NTNU.Curated; PMID 9746364]
- Nr5a2 induces transcription of [this gene product] [DoRothEA-A, HTRI, HTRIdb, SIGNOR, TRRUST, DoRothEA confidence A; PMID 11564608]
- Transcription factors without a cited paper, each induces transcription of [this gene product]: Atf4, Atf6b, Creb3l1, Creb3l2, Creb3l4, Creb5 [KEGG-MEDICUS]; Creb3 [KEGG, KEGG-MEDICUS]; Creb3l3 [ARACNe-GTEx, KEGG, KEGG-MEDICUS, DoRothEA confidence D]
- Binding partners, no direction known: Alg3 [KEGG]; Pbx1 [KEGG]; Sf1 [KEGG]; Sp1 [KEGG]; Tas1r3 [KEGG]

Target: Cyp11b1
Identifier: Q3TG86